Arginine and proline metabolism - Citrobacter amalonaticus Y19
KEGG pathway cama00330
Organism: Citrobacter amalonaticus Y19 (Prokaryotes > Bacteria > Enterobacteria > Citrobacter)
Derived from the reference map by orthology, which does not show that the pathway is active here.
Class: Metabolism > Amino acid metabolism

Arginine succinyltransferase pathway, arginine => glutamate (module M00879, complete in this genome):
1) L-Arginine => N2-Succinyl-L-arginine. Succinyl-CoA + L-Arginine <=> CoA + N2-Succinyl-L-arginine (R00832, EC 2.3.1.109). Catalysed by arginine N-succinyltransferase: F384_05920.
2) N2-Succinyl-L-arginine => N2-Succinyl-L-ornithine. N2-Succinyl-L-arginine + 2 H2O <=> N2-Succinyl-L-ornithine + CO2 + 2 Ammonia (R04189, EC 3.5.3.23). Catalysed by succinylarginine dihydrolase: F384_05930.
3) N2-Succinyl-L-ornithine => N-Succinyl-L-glutamate 5-semialdehyde. N2-Succinyl-L-ornithine + 2-Oxoglutarate <=> N-Succinyl-L-glutamate 5-semialdehyde + L-Glutamate (R04217, EC 2.6.1.81). Catalysed by succinylornithine aminotransferase: F384_05915.
4) N-Succinyl-L-glutamate 5-semialdehyde => N-Succinyl-L-glutamate. N-Succinyl-L-glutamate 5-semialdehyde + NAD+ + H2O <=> N-Succinyl-L-glutamate + NADH + H+ (R05049, EC 1.2.1.71). Catalysed by succinylglutamic semialdehyde dehydrogenase: astD (F384_05925).
5) N-Succinyl-L-glutamate => L-Glutamate. N-Succinyl-L-glutamate + H2O <=> L-Glutamate + Succinate (R00411, EC 3.5.1.96). Catalysed by succinylglutamate desuccinylase: F384_05935.

Proline biosynthesis, glutamate => proline (module M00015, complete in this genome):
1) L-Glutamate => L-Glutamyl 5-phosphate. ATP + L-Glutamate <=> ADP + L-Glutamyl 5-phosphate (R00239, EC 2.7.2.11). Catalysed by glutamate 5-kinase: F384_01245.
2) L-Glutamyl 5-phosphate => L-Glutamate 5-semialdehyde. L-Glutamate 5-semialdehyde + Orthophosphate + NADP+ <=> L-Glutamyl 5-phosphate + NADPH + H+ (R03313, EC 1.2.1.41). Catalysed by glutamate-5-semialdehyde dehydrogenase: F384_01250.
3) L-Glutamate 5-semialdehyde <=> (S)-1-Pyrroline-5-carboxylate. L-Glutamate 5-semialdehyde <=> (S)-1-Pyrroline-5-carboxylate + H2O (R03314). Non-enzymatic.
4) (S)-1-Pyrroline-5-carboxylate <=> L-Proline. L-Proline + NADP+ <=> (S)-1-Pyrroline-5-carboxylate + NADPH + H+ (R01251, EC 1.5.1.2). Catalysed by pyrroline-5-carboxylate reductase: F384_01605.

Proline degradation, proline => glutamate (module M00970, complete in this genome):
1) L-Proline => (S)-1-Pyrroline-5-carboxylate. L-Proline + Quinone <=> (S)-1-Pyrroline-5-carboxylate + Hydroquinone (R01253, EC 1.5.5.2). Catalysed by RHH-type transcriptional regulator, proline utilization regulon repressor / proline dehydrogenase / delta 1-pyrroline-5-carboxylate dehydrogenase: putA (F384_05080).
2) (S)-1-Pyrroline-5-carboxylate <=> L-Glutamate 5-semialdehyde. L-Glutamate 5-semialdehyde <=> (S)-1-Pyrroline-5-carboxylate + H2O (R03314). Non-enzymatic.
3) L-Glutamate 5-semialdehyde => L-Glutamate. L-Glutamate 5-semialdehyde + NADP+ + H2O <=> L-Glutamate + NADPH + H+ (R13148, EC 1.2.1.88). Catalysed by RHH-type transcriptional regulator, proline utilization regulon repressor / proline dehydrogenase / delta 1-pyrroline-5-carboxylate dehydrogenase: putA.

Polyamine biosynthesis, arginine => agmatine => putrescine => spermidine (module M00133, partly present):
1) L-Arginine => Agmatine. L-Arginine <=> Agmatine + CO2 (R00566, EC 4.1.1.19). Catalysed by arginine decarboxylase: F384_22950; arginine decarboxylase: F384_25920.
2) Agmatine => Putrescine. Agmatine + H2O <=> Putrescine + Urea (R01157, EC 3.5.3.11). Catalysed by agmatinase: F384_25925.
3) New starting compound: S-Adenosyl-L-methionine => S-Adenosylmethioninamine. Reaction R00178. No gene is listed for this step.
4) S-Adenosylmethioninamine + Putrescine => Spermidine. Reaction R01920. No gene is listed for this step.

Further reactions:
* (S)-1-Pyrroline-5-carboxylate <=> L-Proline. L-Proline + NAD+ <=> (S)-1-Pyrroline-5-carboxylate + NADH + H+ (R01248, EC 1.5.1.2). Catalysed by pyrroline-5-carboxylate reductase: F384_01605.
* L-Ornithine => Putrescine. L-Ornithine <=> Putrescine + CO2 (R00670, EC 4.1.1.17). Catalysed by ornithine decarboxylase: F384_25795, F384_03065.
* 4-Guanidinobutanamide => 4-Guanidinobutanoate. 4-Guanidinobutanamide + H2O <=> 4-Guanidinobutanoate + Ammonia (R03180, EC 3.5.1.4). Catalysed by amidase: F384_01140.
* 4-Aminobutyraldehyde => 4-Aminobutanoate. 4-Aminobutyraldehyde + NAD+ + H2O <=> 4-Aminobutanoate + NADH + H+ (R02549, EC 1.2.1.19). Catalysed by aminobutyraldehyde dehydrogenase: F384_07375.
* Putrescine => N-Acetylputrescine. Acetyl-CoA + Putrescine <=> CoA + N-Acetylputrescine (R01154, EC 2.3.1.57). Catalysed by diamine N-acetyltransferase: F384_06795.
* Putrescine => 4-Aminobutyraldehyde. Putrescine + 2-Oxoglutarate <=> 4-Aminobutyraldehyde + L-Glutamate (R01155, EC 2.6.1.82). Catalysed by putrescine aminotransferase: F384_24635.
* Creatinine => N-Methylhydantoin. Creatinine + H2O <=> N-Methylhydantoin + Ammonia (R02922, EC 3.5.4.21). Catalysed by cytosine/creatinine deaminase: F384_25990.
* L-Glutamate 5-semialdehyde => L-Glutamate. L-Glutamate 5-semialdehyde + NAD+ + H2O <=> L-Glutamate + NADH + H+ (R00245, EC 1.2.1.88). Catalysed by RHH-type transcriptional regulator, proline utilization regulon repressor / proline dehydrogenase / delta 1-pyrroline-5-carboxylate dehydrogenase: putA.
* (S)-1-Pyrroline-5-carboxylate => L-Glutamate. (S)-1-Pyrroline-5-carboxylate + NAD+ + 2 H2O <=> L-Glutamate + NADH + H+ (R00707, EC 1.2.1.88). Catalysed by RHH-type transcriptional regulator, proline utilization regulon repressor / proline dehydrogenase / delta 1-pyrroline-5-carboxylate dehydrogenase: putA.
* L-1-Pyrroline-3-hydroxy-5-carboxylate => Hydroxyproline. Hydroxyproline + NAD+ <=> L-1-Pyrroline-3-hydroxy-5-carboxylate + NADH + H+ (R03291, EC 1.5.1.2). Catalysed by pyrroline-5-carboxylate reductase: F384_01605.
* L-1-Pyrroline-3-hydroxy-5-carboxylate => Hydroxyproline. Hydroxyproline + NADP+ <=> L-1-Pyrroline-3-hydroxy-5-carboxylate + NADPH + H+ (R03293, EC 1.5.1.2). Catalysed by pyrroline-5-carboxylate reductase: F384_01605.
* L-4-Hydroxyglutamate semialdehyde => L-erythro-4-Hydroxyglutamate. L-erythro-4-Hydroxyglutamate + NADH + H+ <=> L-4-Hydroxyglutamate semialdehyde + NAD+ + H2O (R05051, EC 1.2.1.88). Catalysed by RHH-type transcriptional regulator, proline utilization regulon repressor / proline dehydrogenase / delta 1-pyrroline-5-carboxylate dehydrogenase: putA.
* L-erythro-4-Hydroxyglutamate => (4R)-4-Hydroxy-2-oxoglutarate. L-erythro-4-Hydroxyglutamate + 2-Oxoglutarate <=> (4R)-4-Hydroxy-2-oxoglutarate + L-Glutamate (R05052, EC 2.6.1.1). Catalysed by aspartate aminotransferase: F384_04460.
* L-1-Pyrroline-3-hydroxy-5-carboxylate => L-erythro-4-Hydroxyglutamate. L-1-Pyrroline-3-hydroxy-5-carboxylate + NAD+ + 2 H2O <=> L-erythro-4-Hydroxyglutamate + NADH + H+ (R04444, EC 1.2.1.88). Catalysed by RHH-type transcriptional regulator, proline utilization regulon repressor / proline dehydrogenase / delta 1-pyrroline-5-carboxylate dehydrogenase: putA.
* L-1-Pyrroline-3-hydroxy-5-carboxylate => L-erythro-4-Hydroxyglutamate. L-1-Pyrroline-3-hydroxy-5-carboxylate + NADP+ + 2 H2O <=> L-erythro-4-Hydroxyglutamate + NADPH + H+ (R04445, EC 1.2.1.88). Catalysed by RHH-type transcriptional regulator, proline utilization regulon repressor / proline dehydrogenase / delta 1-pyrroline-5-carboxylate dehydrogenase: putA.

Compounds on the reference map, across all species:
Peptide; S-Adenosyl-L-methionine; Pyruvate; L-Glutamate; Glyoxylate; L-Arginine; L-Ornithine; Urea; Putrescine; L-Proline; Agmatine; Sarcosine; p-Coumaroyl-CoA; Creatine; Spermidine; 4-Aminobutanoate; Feruloyl-CoA; 5-Aminopentanoate; N-Carbamoylputrescine; L-Aspartate 4-semialdehyde; Nitric oxide; 4-Aminobutyraldehyde; Guanidinoacetate; Spermine; D-Proline; Creatinine; Homocarnosine; 1,3-Diaminopropane; 4-Guanidinobutanoate; N-Carbamoylsarcosine; 5-Amino-2-oxopentanoic acid; S-Adenosylmethioninamine; Hydroxyproline; L-Glutamate 5-semialdehyde; N-Acetyl-L-glutamate 5-semialdehyde; Nopaline; Phosphocreatine; N-Methylhydantoin; 4-Guanidinobutanal; N-Acetylputrescine; 4-Acetamidobutanoate; 4-Guanidinobutanamide; Phosphoguanidinoacetate; L-Glutamyl 5-phosphate; N2-Succinyl-L-arginine; Norspermidine; N2-Succinyl-L-ornithine; 1-Pyrroline-2-carboxylate; 5-Guanidino-2-oxopentanoate; (S)-1-Pyrroline-5-carboxylate; Octopine; L-1-Pyrroline-3-hydroxy-5-carboxylate; trans-3-Hydroxy-L-proline; N-Succinyl-L-glutamate; N-Succinyl-L-glutamate 5-semialdehyde; N(omega)-Hydroxyarginine; N4-Acetylaminobutanal; L-4-Hydroxyglutamate semialdehyde; L-Arginine phosphate; (4R)-4-Hydroxy-2-oxoglutarate; L-erythro-4-Hydroxyglutamate; Feruloylputrescine; gamma-L-Glutamylputrescine; gamma-Glutamyl-gamma-aminobutyraldehyde; 4-(L-gamma-Glutamylamino)butanoate; Carboxyspermidine; Carboxynorspermidine; p-Coumaroylputrescine; cis-3-Hydroxy-L-proline

Modules complete in this genome:
* Proline biosynthesis, glutamate => proline (M00015)
* Arginine succinyltransferase pathway, arginine => glutamate (M00879)
* Proline degradation, proline => glutamate (M00970)

Related pathways:
* Citrate cycle (TCA cycle); Arginine biosynthesis; Alanine, aspartate and glutamate metabolism; Glycine, serine and threonine metabolism; Cysteine and methionine metabolism; Lysine degradation; beta-Alanine metabolism; D-Amino acid metabolism; Glutathione metabolism; Glyoxylate and dicarboxylate metabolism; Butanoate metabolism; Pantothenate and CoA biosynthesis
